Coenzyme A biosynthesis in Sphingomonas carotinifaciens

Class: Cofactor biosynthesis. Proteins placed by automatic annotation (unreviewed entries).

Sub-pathway: CoA from (R)-pantothenate
Step 1 of 5: pantothenate kinase (EC 2.7.1.33). Genes: coaX (SAMN05216557_108111, A0A1G7QJQ8)
  (R)-pantothenate + ATP = (R)-4'-phosphopantothenate + ADP + H(+) [RHEA:16373]
Step 3 of 5: phosphopantothenoylcysteine decarboxylase (EC 4.1.1.36); phosphopantothenate--cysteine ligase (CTP) (EC 6.3.2.5). Genes: coaBC (SAMN05216557_101127, A0A1G7EW83)
  N-[(R)-4-phosphopantothenoyl]-L-cysteine + H(+) = (R)-4'-phosphopantetheine + CO2 [RHEA:16793]
  (R)-4'-phosphopantothenate + L-cysteine + CTP = N-[(R)-4-phosphopantothenoyl]-L-cysteine + CMP + diphosphate + H(+) [RHEA:19397]
Step 4 of 5: pantetheine-phosphate adenylyltransferase (EC 2.7.7.3). Genes: coaD (SAMN05216557_103349, A0A1G7L242)
  (R)-4'-phosphopantetheine + ATP + H(+) = 3'-dephospho-CoA + diphosphate [RHEA:19801]
Step 5 of 5: dephospho-CoA kinase (EC 2.7.1.24). Genes: coaE (SAMN05216557_1011071, A0A1G7GXI0)
  3'-dephospho-CoA + ATP = ADP + CoA + H(+) [RHEA:18245]
